Pathway: Aminobenzoate degradation - Streptomyces akebiae
KEGG pathway sakb00627
Organism: Streptomyces akebiae (Prokaryotes > Bacteria > Actinomycetota > Streptomyces)
Derived from the reference map by orthology, which does not show that the pathway is active here.
Class: Metabolism > Xenobiotics biodegradation and metabolism

Reactions
* Anthranilate => Anthraniloyl-CoA. ATP + Anthranilate + CoA <=> AMP + Diphosphate + Anthraniloyl-CoA (R00982, EC 6.2.1.32). Catalysed by 2-aminobenzoate-CoA ligase: K1J60_11175.
* Anthraniloyl-CoA => 2-Amino-5-oxocyclohex-1-enecarbonyl-CoA. Anthraniloyl-CoA + Oxygen + 2 NADH + 2 H+ <=> 2-Amino-5-oxocyclohex-1-enecarbonyl-CoA + H2O + 2 NAD+ (R03998, EC 1.14.13.40). Catalysed by anthraniloyl-CoA monooxygenase: K1J60_11215.
* Anthraniloyl-CoA => 2-Amino-5-oxocyclohex-1-enecarbonyl-CoA. Anthraniloyl-CoA + Oxygen + 2 NADPH + 2 H+ <=> 2-Amino-5-oxocyclohex-1-enecarbonyl-CoA + H2O + 2 NADP+ (R03999, EC 1.14.13.40). Catalysed by anthraniloyl-CoA monooxygenase: K1J60_11215.
* Benzoyl phosphate => Benzoate. Benzoyl phosphate + H2O <=> Benzoate + Orthophosphate (R01421, EC 3.6.1.7). Catalysed by acylphosphatase: K1J60_12810.
* 3,4-Dihydroxybenzoate => 4-Carboxy-2-hydroxymuconate semialdehyde. 3,4-Dihydroxybenzoate + Oxygen <=> 4-Carboxy-2-hydroxymuconate semialdehyde (R01632, EC 1.13.11.8). Catalysed by protocatechuate 4,5-dioxygenase, alpha chain: K1J60_39130; protocatechuate 4,5-dioxygenase, beta chain: K1J60_39125.
* Links Ferulate and Feruloyl-CoA. Ferulate + CoA + ATP <=> Feruloyl-CoA + Products of ATP breakdown (R05744, EC 6.2.1.34). Catalysed by trans-feruloyl-CoA synthase: menE (K1J60_06700).
* Phenol => 4-Hydroxybenzoate. 4-Hydroxybenzoate <=> Phenol + CO2 (R01238, EC 4.1.1.61). Catalysed by flavin prenyltransferase: K1J60_17990.
* Crotonoyl-CoA => (S)-3-Hydroxybutanoyl-CoA. (S)-3-Hydroxybutanoyl-CoA <=> Crotonoyl-CoA + H2O (R03026, EC 4.2.1.17). Catalysed by enoyl-CoA hydratase: K1J60_13585.
* Thiobenzamide => Thiobenzamide S-oxide. Thiobenzamide + Oxygen + NADPH + H+ <=> Thiobenzamide S-oxide + NADP+ + H2O (R07836, EC 1.14.13.-). Catalysed by monooxygenase: K1J60_39105.
* Thiobenzamide S-oxide => Thiobenzamide S,S-dioxide. Thiobenzamide S-oxide + NADPH + H+ + Oxygen <=> Thiobenzamide S,S-dioxide + NADP+ + H2O (R07837, EC 1.14.13.-). Catalysed by monooxygenase: K1J60_39105.
* Benzamide => Benzoate. Benzamide + H2O <=> Benzoate + Ammonia (R05590, EC 3.5.1.4). Catalysed by amidase: K1J60_03845, K1J60_39730, K1J60_41055.
* 3-O-Methylgallate => 2-Pyrone-4,6-dicarboxylate. 3-O-Methylgallate + Oxygen <=> 2-Pyrone-4,6-dicarboxylate + Methanol (R04280, EC 1.13.11.8). Catalysed by protocatechuate 4,5-dioxygenase, alpha chain: K1J60_39130; protocatechuate 4,5-dioxygenase, beta chain: K1J60_39125.
* Gallate => (1E)-4-Oxobut-1-ene-1,2,4-tricarboxylate. Gallate + Oxygen <=> (1E)-4-Oxobut-1-ene-1,2,4-tricarboxylate (R09565, EC 1.13.11.8). Catalysed by protocatechuate 4,5-dioxygenase, alpha chain: K1J60_39130; protocatechuate 4,5-dioxygenase, beta chain: K1J60_39125.
* 3-O-Methylgallate => 4-Carboxy-2-hydroxy-6-methoxy-6-oxohexa-2,4-dienoate. 3-O-Methylgallate + Oxygen <=> 4-Carboxy-2-hydroxy-6-methoxy-6-oxohexa-2,4-dienoate (R09272, EC 1.13.11.8). Catalysed by protocatechuate 4,5-dioxygenase, alpha chain: K1J60_39130; protocatechuate 4,5-dioxygenase, beta chain: K1J60_39125.
